2799636.3 (emmamglass/ProbioticsAndWomensHealth): Glycerophospholipid metabolism
Organism: Catonella massiliensis
15 reactions and 18 genes.
The model file names no subsystems; reactions are grouped by the subsystem or pathway that their identifiers have in BiGG, VMH, KEGG or MetaCyc, so a group may be only a fragment of its pathway.
Gene identifiers with a prefix, such as xph:XppCFBP6546_13635, appear to be sequence matches in KEGG and can belong to other species.

reaction | equation | compartment | EC | gene rule | PMID
rxn07267_c: cardiolipin synthase | 2 Phosphatidylglycerol <=> Glycerol + Cardiolipin | cytosol | 2.7.8.- | xph:XppCFBP6546_13635 or ehl:EHLA_1600 or anr:Ana3638_18280 | -
rxn06090_c: Phsophatidyl-L-serine carboxy-lyase | ps_BS + H+ <=> CO2 + Phosphatidylethanolamine | cytosol | 4.1.1.65 | lbl:LBL_1850 or byl:A4V09_07135 | -
rxn06086_c: Phosphatidylethanolamine phosphatidohydrolase | Phosphatidylethanolamine + H2O <=> 1,2-diacyl-sn-glycerol 3-phosphate + H+ + Aminoethanol | cytosol | 3.1.4.4 | msj:MSSAC_2701 or apel:CA267_013130 | -
rxn05963_c: Phosphatidylcholine phosphatidohydrolase | Lecithin + H2O <=> Choline + H+ + 1,2-diacyl-sn-glycerol 3-phosphate | cytosol | 3.1.4.4 | msj:MSSAC_2701 or apel:CA267_013130 | -
rxn06043_c: CTP:phosphatidate cytidyltransferase | CTP + 1,2-diacyl-sn-glycerol 3-phosphate <=> PPi + CDP-diacylglycerol | cytosol | 2.7.7.41 | rto:RTO_26170 | -
rxn06045_c: CDPdiacylglycerol:sn-glycerol-3-phosphate 3-phosphatidyltransferase | Glycerol-3-phosphate + CDP-diacylglycerol <=> Phosphatidylglycerophosphate + CMP + H+ | cytosol | 2.7.8.5 | anr:Ana3638_16530 or hru:Halru_2656 | -
rxn06091_c: S-Adenosyl-L-methionine:phosphatidylethanolamine N-methyltransferase | S-Adenosyl-L-methionine + Phosphatidylethanolamine <=> Phosphatidyl-N-methylethanolamine + S-Adenosyl-homocysteine + H+ | cytosol | 2.1.1.17 | pit:PIN17_A1467 | -
rxn32753_c: S-Adenosyl-L-Methionine:Phosphatidyl-N-Dimethylethanolamine N-Methyltransferase | Phosphatidyl-N-dimethylethanolamine + S-Adenosyl-L-methionine <=> S-Adenosyl-homocysteine + H+ + Lecithin | cytosol | 2.1.1.71 | pit:PIN17_A1467 | -
rxn33063_c: Phosphatidyl-N-Methylethanolamine N-Methyltransferase | S-Adenosyl-L-methionine + Phosphatidyl-N-methylethanolamine <=> S-Adenosyl-homocysteine + H+ + Phosphatidyl-N-dimethylethanolamine | cytosol | 2.1.1.71 | pit:PIN17_A1467 | -
rxn15942_c: S-adenosyl-L-methionine:1,2-diacyl-sn-glycerol 3-amino-3-carboxypropyltransferase | 1,2-Diacyl-sn-glycerol + S-Adenosyl-L-methionine <=> DGHS + H+ + 5-Methylthioadenosine | cytosol | - | lhf:JCM16775_1185 | -
rxn29959_c: Glycerophosphodiester phosphodiesterase (Glycerophosphoethanolamine) | Glycerophosphoethanolamine + H2O => Glycerol-3-phosphate + H+ + Aminoethanol | cytosol | 3.1.4.2, 3.1.4.46 | euz:DVS28_a5011 or lua:D4A81_07380 or gha:NCTC10459_00391 or arf:AR1Y2_2897 | -
rxn00621_c: CTP:sn-glycerol-3-phosphate cytidylyltransferase | CTP + Glycerol-3-phosphate <=> CDPglycerol + PPi | cytosol | 2.7.7.39 | cls:CXIVA_01280 | -
rxn37873_c: 1.1.1.8-RXN | NAD + Glycerol-3-phosphate <=> NADH + H+ + Glycerone-phosphate | cytosol | 1.1.1.8, 1.1.1.94 | anr:Ana3638_16750 | -
rxn31786_c: Glycerol-3-Phosphate Dehydrogenase (Nad(P)+)-(Nadp) | NADP + Glycerol-3-phosphate <=> NADPH + H+ + Glycerone-phosphate | cytosol | 1.1.1.94 | anr:Ana3638_16750 | -
rxn33398_c: Sn-Glycero-3-Phosphocholine Glycerophosphohydrolase | Glycerophosphocholine + H2O => H+ + Glycerol-3-phosphate + Choline | cytosol | 3.1.4.2, 3.1.4.46 | euz:DVS28_a5011 or lua:D4A81_07380 or gha:NCTC10459_00391 or arf:AR1Y2_2897 | -